Path2Models BMID000000142260: Histidine metabolism
Organism: Candidatus Nitrosopumilus koreensis AR1
9 reactions and 8 genes.
The model assigns no subsystems; reactions are grouped by the KEGG pathway of their KEGG reaction, so a group may be only a fragment of its pathway. Arrows are two-way because the pipeline did not curate directions.

- ATP + 5-phosphoribosyl diphosphate <-> diphosphate(3-) + 1-(5-phospho-D-ribosyl)-ATP in the intracellular. 1-(5-phospho-D-ribosyl)-ATP:diphosphate phospho-alpha-D-ribosyl-transferase (EC 2.4.2.17), encoded by hisG [NKOR_08475].
- 3-(imidazol-4-yl)-2-oxopropyl phosphate(2-) + H2O <-> D-erythro-1-(imidazol-4-yl)glycerol 3-phosphate(2-) in the intracellular. D-erythro-1-(Imidazol-4-yl)glycerol 3-phosphate hydro-lyase (EC 4.2.1.19), encoded by NKOR_RS08410 [NKOR_08455].
- H(+) + D-erythro-1-(imidazol-4-yl)glycerol 3-phosphate(2-) + 5-amino-1-(5-phospho-D-ribosyl)imidazole-4-carboxamide(2-) + L-glutamate <-> 5-[(5-phospho-1-deoxy-D-ribulos-1-ylimino)methylamino]-1-(5-phospho-D-ribosyl)imidazole-4-carboxamide + L-glutamine zwitterion in the intracellular. R04558 (EC 2.4.2.-, 4.1.3.-), encoded by hisF [NKOR_08440] or hisH [NKOR_08450].
- 1-(5-phospho-D-ribosyl)-5-[(5-phospho-D-ribosylamino)methylideneamino]imidazole-4-carboxamide(4-) <-> 5-[(5-phospho-1-deoxy-D-ribulos-1-ylimino)methylamino]-1-(5-phospho-D-ribosyl)imidazole-4-carboxamide in the intracellular. N-(5'-Phospho-D-ribosylformimino)-5-amino-1- (5''-phospho-D-ribosyl)-4-imidazolecarboxamide ketol-isomerase (EC 5.3.1.16), encoded by hisA [NKOR_08445].
- H2O + N-formimidoyl-L-glutamate(1-) <-> formamide + L-glutamate in the intracellular. N-Formimino-L-glutamate formiminohydrolase (EC 3.5.3.8), encoded by NKOR_RS07535 [NKOR_07595].
- 3-(imidazol-4-yl)-2-oxopropyl phosphate(2-) + L-glutamate <-> L-histidinol phosphate(1-) + 2-oxoglutarate in the intracellular. 5-Amino-2-oxopentanoate:2-oxoglutarate aminotransferase (EC 2.6.1.9), encoded by hisC [NKOR_08465].
- L-glutamate + 5-formimidoyltetrahydrofolate(2-) <-> N-formimidoyl-L-glutamate(1-) + (6S)-5,6,7,8-tetrahydrofolate in the intracellular. 5-Formiminotetrahydrofolate:L-glutamate N-formiminotransferase (EC 2.1.2.5, 4.3.1.4), encoded by NKOR_RS07535 [NKOR_07595].
- H2O + L-histidinal + NAD(+) <-> 2 H(+) + NADH(2-) + L-histidine zwitterion in the intracellular. L-histidinal:NAD+ oxidoreductase (EC 1.1.1.23), encoded by hisD [NKOR_08470].
- H(+) + NADH(2-) + L-histidinal <-> L-histidinol(1+) + NAD(+) in the intracellular. L-Histidinol:NAD+ oxidoreductase (EC 1.1.1.23), encoded by hisD [NKOR_08470].